Transport, extracellular in Citreicella marina DSM 26424
Subsystem of EMBL GEMs Citreicella marina DSM 26424, a genome-scale metabolic model of Citreicella marina DSM 26424. It holds 31 reactions and 27 genes.
The model file names no subsystems; reactions are grouped by the subsystem or pathway that their identifiers have in BiGG, VMH, KEGG or MetaCyc, so a group may be only a fragment of its pathway.

- Acetoacetate [extracellular space] + H+ [extracellular space] <-> Acetoacetate [cytosol] + H+ [cytosol]. Acetoacetate transport via proton symport, encoded by WP_089844982.1.
- Acetaldehyde [extracellular space] <-> Acetaldehyde [cytosol]. Acetaldehyde reversible transport, spontaneous (no gene).
- L-Alanine [extracellular space] + H+ [extracellular space] <-> L-Alanine [cytosol] + H+ [cytosol]. L alanine reversible transport via proton symport, encoded by WP_089844222.1 or WP_089847603.1.
- L-Alanine [extracellular space] + Sodium [extracellular space] -> L-Alanine [cytosol] + Sodium [cytosol]. Alanine-Sodium symporter, encoded by WP_089847603.1.
- L-Arginine [extracellular space] + H+ [extracellular space] -> L-Arginine [cytosol] + H+ [cytosol]. L arganine reversible transport via proton symport, encoded by WP_010139851.1.
- L-Arginine [extracellular space] <-> L-Arginine [cytosol]. ARGtiDF, encoded by WP_089851934.1.
- Butyrate (n-C4:0) [extracellular space] + H+ [extracellular space] <-> Butyrate (n-C4:0) [cytosol] + H+ [cytosol]. Butyrate transport via proton symport, reversible, encoded by WP_089844982.1.
- Benzoate [extracellular space] <-> Benzoate [cytosol]. Benzoate transport (diffusion), spontaneous (no gene).
- 1,5-Diaminopentane [cytosol] + H+ [extracellular space] + L-Lysine [extracellular space] -> H+ [cytosol] + L-Lysine [cytosol] + 1,5-Diaminopentane [extracellular space]. Lysine/Cadaverine antiporter, no gene assigned.
- L-Lysine [extracellular space] <-> L-Lysine [cytosol]. LYStiDF, encoded by WP_089851934.1.
- Choline [extracellular space] + H+ [extracellular space] <-> Choline [cytosol] + H+ [cytosol]. Choline transport via proton symport, encoded by WP_089845969.1.
- CO2 [extracellular space] <-> CO2 [cytosol]. CO2 transporter via diffusion, spontaneous (no gene).
- H+ [extracellular space] + D-Lactate [extracellular space] <-> H+ [cytosol] + D-Lactate [cytosol]. D lactate transport via proton symport, no gene assigned.
- ATP [cytosol] + H2O [cytosol] + Deoxyribose [extracellular space] -> ADP [cytosol] + H+ [cytosol] + Phosphate [cytosol] + Deoxyribose [cytosol]. Deoxyribose transport via ABC system, encoded by WP_089845498.1 and VK682_RS16065 [WP_089846157_1] and WP_089849578.1 and WP_089849600.1.
- Ethanolamine [extracellular space] <-> Ethanolamine [cytosol]. Ethanolamine transport via diffusion  extracellular, no gene assigned.
- L-Fucose [extracellular space] + H+ [extracellular space] <-> L-Fucose [cytosol] + H+ [cytosol]. L-fucose transport via proton symport, encoded by WP_089848532.1.
- Glycine [extracellular space] + H+ [extracellular space] <-> Glycine [cytosol] + H+ [cytosol]. Glycine reversible transport via proton symport, encoded by WP_089847603.1.
- H2O [extracellular space] <-> H2O [cytosol]. H2O transport via diffusion, spontaneous (no gene).
- Hydrogen sulfide [extracellular space] <-> Hydrogen sulfide [cytosol]. H2St, spontaneous (no gene).
- H+ [extracellular space] + Potassium [extracellular space] -> H+ [cytosol] + Potassium [cytosol]. Potassium reversible transport  via proton symport, encoded by WP_089844674.1 or WP_089844707.1 or WP_089850491.1 or (WP_089850491.1 and VK682_RS10675 [WP_089850551_1]).
- Sodium [cytosol] + H+ [extracellular space] -> H+ [cytosol] + Sodium [extracellular space]. Sodium proton antiporter  HNA is 11, encoded by mnhG [WP_089850991_1] or VK682_RS19135 [WP_089850993_1] or VK682_RS19130 [WP_089850995_1] or VK682_RS19125 [WP_089850997_1] or VK682_RS19120 [WP_089850999_1] or VK682_RS19115 [WP_089851001_1] or WP_089851003.1 or WP_089852147.1.
- Ammonium [extracellular space] <-> Ammonium [cytosol]. Ammonia reversible transport, encoded by amt [WP_089842411_1] (can also be spontaneous).
- H2O [cytosol] + NMN [extracellular space] -> H+ [cytosol] + Nicotinamide [cytosol] + Alpha-D-Ribose 5-phosphate [cytosol]. NMN transport via NMN glycohydrolase (EC 3.2.2.14), no gene assigned.
- Nitric oxide [extracellular space] <-> Nitric oxide [cytosol]. NO transport (diffusion), no gene assigned.
- O2 [extracellular space] <-> O2 [cytosol]. O2 transport  diffusion, spontaneous (no gene).
- Ornithine [extracellular space] <-> Ornithine [cytosol]. Ornithine transport via diffusion, encoded by WP_089851934.1.
- H+ [extracellular space] + Phosphate [extracellular space] <-> H+ [cytosol] + Phosphate [cytosol]. Phosphate reversible transport via symport, encoded by WP_089850913.1.
- Pyridoxine [extracellular space] <-> Pyridoxine [cytosol]. Pyridoxine transport via diffusion, no gene assigned.
- 2 Sodium [extracellular space] + Sulfate [extracellular space] -> 2 Sodium [cytosol] + Sulfate [cytosol]. SO4t4 2, encoded by WP_089844229.1.
- Spermidine [cytosol] + H+ [extracellular space] -> H+ [cytosol] + Spermidine [extracellular space]. Spermidine transport out via proton antiport, no gene assigned.
- H+ [extracellular space] + Succinate [extracellular space] <-> H+ [cytosol] + Succinate [cytosol]. Succinate transport via proton symport, encoded by WP_089847567.1.